Organism: Mesorhizobium atlanticum. Proteins placed by automatic annotation (unreviewed entries).

Sub-pathway: heme O from protoheme
Step 1 of 1: heme o synthase (EC 2.5.1.141). Genes: ctaB (DPM35_03380, A0A330GYK5)
  heme b + (2E,6E)-farnesyl diphosphate + H2O = Fe(II)-heme o + diphosphate [RHEA:28070]

Pathway: heme O biosynthesis (porphyrin-containing compound metabolism) in Mesorhizobium atlanticum.
